Cell cycle organisation > mitosis and meiosis > sister chromatid separation > cohesin establishment > cohesin cofactor (WAPL)
Citrus clementina, MapMan bin assignment (PLAZA 5.0)

Identifier: 13.3.4.3.1
Parent bin: Cell cycle organisation > mitosis and meiosis > sister chromatid separation > cohesin establishment

Genes assigned to this bin (1):
- LOC18053537 (uncharacterized LOC18053537)
